# Taurine and hypotaurine metabolism - Anopheles merus
KEGG pathway amer00430
Organism: Anopheles merus (Eukaryotes > Animals > Insects > Diptera)
Projected from a reference pathway through KEGG orthologs, so not all of it need apply to this organism.
Only part of this genome's gene assignments is listed here.
Class: Metabolism > Metabolism of other amino acids

Reactions:
* L-Cysteine => 3-Sulfino-L-alanine. L-Cysteine + Oxygen <=> 3-Sulfino-L-alanine (R00893, EC 1.13.11.20). Catalysed by cysteine dioxygenase: 121602980.
* L-Cysteate => Taurine. L-Cysteate <=> Taurine + CO2 (R01682, EC 4.1.1.15, 4.1.1.29). Catalysed by glutamate decarboxylase: Gad1 (121594101); sulfinoalanine decarboxylase / aspartate 1-decarboxylase: 121590617, black (121596967).
* Taurine => 5-L-Glutamyl-taurine. (5-L-Glutamyl)-peptide + Taurine <=> Peptide + 5-L-Glutamyl-taurine (R01687, EC 2.3.2.2). Catalysed by gamma-glutamyltranspeptidase / glutathione hydrolase / leukotriene-C4 hydrolase: 121597688.
* 3-Sulfino-L-alanine => Hypotaurine. 3-Sulfino-L-alanine <=> Hypotaurine + CO2 (R02466, EC 4.1.1.15, 4.1.1.29). Catalysed by glutamate decarboxylase: Gad1; sulfinoalanine decarboxylase / aspartate 1-decarboxylase: 121590617, black.
* Cysteamine => Hypotaurine. Cysteamine + Oxygen <=> Hypotaurine (R02467, EC 1.13.11.19). Catalysed by cysteamine dioxygenase: 121591552.
